Organism: Hoylesella saccharolytica F0055. Proteins placed by automatic annotation (unreviewed entries).

Sub-pathway: 2-amino-4-hydroxy-6-hydroxymethyl-7,8-dihydropteridine diphosphate from 7,8-dihydroneopterin triphosphate
Step 3 of 4: dihydroneopterin aldolase (EC 4.1.2.25). Genes: HMPREF9151_02056 (L1N461)
  7,8-dihydroneopterin = 6-hydroxymethyl-7,8-dihydropterin + glycolaldehyde [RHEA:10540]

Sub-pathway: 5,6,7,8-tetrahydrofolate from 7,8-dihydrofolate
Step 1 of 1: dihydrofolate reductase (EC 1.5.1.3). Genes: HMPREF9151_00501 (L1NIQ7)
  (6S)-5,6,7,8-tetrahydrofolate + NADP(+) = 7,8-dihydrofolate + NADPH + H(+) [RHEA:15009]

Not placed at a step:
Other members. Genes: HMPREF9151_00832 (L1NFU5), HMPREF9151_00653 (L1NI37)

Pathway: tetrahydrofolate biosynthesis (cofactor biosynthesis) in Hoylesella saccharolytica F0055.
